# Benzoate degradation - Methylomarinovum tepidoasis
KEGG pathway meiy00362
Organism: Methylomarinovum tepidoasis (Prokaryotes > Bacteria > other Gammaproteobacteria > Methylomarinovum)
Derived from the reference map by orthology, which does not show that the pathway is active here.
Only part of this genome's gene assignments is listed here.
Class: Metabolism > Xenobiotics biodegradation and metabolism

Reactions
  Glutaconyl-1-CoA => Crotonoyl-CoA. Glutaconyl-1-CoA <=> Crotonoyl-CoA + CO2 (R03028, EC 1.3.8.6, 7.2.4.5). Catalysed by carboxybiotin decarboxylase: MIN45_P1779.
